DNA replication in Achromobacter spanius

Class: Genetic information processing. Proteins placed by automatic annotation (unreviewed entries).

Member: ribonucleoside-diphosphate reductase (EC 1.17.4.1). Genes: CLM73_03030 (A0A2S0I2D8), CLM73_03025 (A0A2S0I2G9)
  a 2'-deoxyribonucleoside 5'-diphosphate + [thioredoxin]-disulfide + H2O = a ribonucleoside 5'-diphosphate + [thioredoxin]-dithiol [RHEA:23252]
